Threonine biosynthesis in Granulosicoccus antarcticus IMCC3135

Genome GCF_002215215.1 (Gammaproteobacteria); 2 of 3 orthologous groups present.

- SrkA, Homoserine kinase (COG2334; EC 2.7.1.39): IMCC3135_RS06475 (WP_088916861.1, 332 aa), IMCC3135_RS08520 (WP_088917219.1, 328 aa), IMCC3135_RS30180 (WP_088920963.1, 196 aa), IMCC3135_RS30300 (WP_088920986.1, 320 aa)
- ThrC, Threonine synthase (COG0498; EC 4.2.3.1): IMCC3135_RS25090 (WP_088920088.1, 380 aa)
Not found in this genome: ThrB (COG0083)
